Organism: Clostridium chromiireducens. Proteins placed by automatic annotation (unreviewed entries).

Sub-pathway: D-xylulose 5-phosphate from L-arabinose (bacterial route)
Step 1 of 3: L-arabinose isomerase (EC 5.3.1.4). Genes: araA_2 (CLCHR_39540, A0A1V4IFS4)
  beta-L-arabinopyranose = L-ribulose [RHEA:14821]

Pathway: L-arabinose degradation via L-ribulose (carbohydrate degradation) in Clostridium chromiireducens.
